# Protein biosynthesis > ribosome biogenesis > rRNA biosynthesis > post-transcriptional rRNA modification > methylation > rRNA adenosine dimethylase (DIM1A)

Organism: Oryza sativa Japonica Group
Source: MapMan bin assignment (MapMan store resource 541)

Genes assigned to this bin (1):
- LOC4348215 (ribosomal RNA small subunit methyltransferase)

Identifier: 17.1.1.2.1.1
Parent bin: Protein biosynthesis > ribosome biogenesis > rRNA biosynthesis > post-transcriptional rRNA modification > methylation
